# DNA damage response > nucleotide excision repair (NER) > multi-functional TFIIh complex > CAK kinase module > cyclin subunit

Organism: Allium sativum
Source: MapMan bin assignment (PLAZA 5.0)

Genes assigned to this bin (1):
- Asa7G00266

Identifier: 14.6.3.1.2
Parent bin: DNA damage response > nucleotide excision repair (NER) > multi-functional TFIIh complex > CAK kinase module
